L-kynurenine degradation in Alteriqipengyuania lutimaris

Class: Amino-acid degradation. Proteins placed by automatic annotation (unreviewed entries).

Sub-pathway: L-alanine and anthranilate from L-kynurenine
Step 1 of 1: kynureninase (EC 3.7.1.3). Genes: kynU (DL238_02290, A0A395LM54)
  L-kynurenine + H2O = anthranilate + L-alanine + H(+) [RHEA:16813]
  3-hydroxy-L-kynurenine + H2O = 3-hydroxyanthranilate + L-alanine + H(+) [RHEA:25143]
